Organism: Chromochloris zofingiensis
Source: CzofingiensisCyc enzyme list, placed on PMN pathways by enzyme name (computationally predicted pathway/genome database)

Reactions in order:
1. 2 geranylgeranyl diphosphate => prephytoene diphosphate + diphosphate (EC 2.5.1.32)
   no enzyme is linked to this step in the database
2. prephytoene diphosphate => 15-cis-phytoene + diphosphate (EC 2.5.1.32)
   no enzyme is linked to this step in the database
3. 15-cis-phytoene + a plastoquinone => 15,9'-di-cis-phytofluene + a plastoquinol
   enzyme: 15-cis-phytoene desaturase, encoded by Cz07g17250, Cz02g32280, Cz08g09110
   enzyme: 15-cis phytoene desaturase, encoded by Cz06g26180
4. 15,9'-di-cis-phytofluene + a plastoquinone => 9,15,9'-tri-cis-ζ-carotene + a plastoquinol
   enzyme: 15-cis-phytoene desaturase, encoded by Cz07g17250, Cz02g32280, Cz08g09110
   enzyme: 15-cis phytoene desaturase, encoded by Cz06g26180
5. 9,15,9'-tri-cis-ζ-carotene <=> 9,9'-di-cis-ζ-carotene (EC 5.2.1.12; spontaneous)
   enzyme: zeta-carotene isomerase, encoded by Cz10g17130
6. 9,9'-di-cis-ζ-carotene + an electron-transfer quinone => 7,9,9'-cis-neurosporene + an electron-transfer quinol
   enzyme: zeta-carotene desaturase, encoded by Cz07g17250
7. 7,9,9'-cis-neurosporene + an electron-transfer quinone => prolycopene + an electron-transfer quinol
   no enzyme is linked to this step in the database
8. prolycopene => all-trans-lycopene (EC 5.2.1.13)
   enzyme: prolycopene isomerase, encoded by Cz12g03260, Cz14g22040, Cz16g01210

Genes (8): Cz07g17250, Cz02g32280, Cz08g09110, Cz06g26180, Cz10g17130, Cz12g03260, Cz14g22040, Cz16g01210

Pathway name: trans-lycopene biosynthesis II (oxygenic phototrophs and green sulfur bacteria)

Identifier: PWY-6475
Pathway class: Lycopene Biosynthesis
Part of: superpathway of carotenoid biosynthesis in plants
Linked pathways: geranylgeranyl diphosphate -> geranylgeranyl diphosphate biosynthesis
Evidence in the reference record: computational

Summary (from the reference record of this pathway):
General Background all-trans-lycopene is a bright red carotenoid pigment and phytochemical found in many photosynthetic organisms. Its name is derived from the name of the tomato plant, Solanum lycopersicum, in which it is found in large amounts. all-trans-lycopene is an important intermediate in the biosynthesis of many carotenoids, which are responsible for pigmentation, photosynthesis, and photo-protection in plants, algae, and other photosynthetic organisms. About This Pathway The first committed step of carotenoid biosynthesis is that of the formation of 15-cis-phytoene from all-trans-geranyl-geranyl diphosphate. This conversion is in fact a two-step reaction catalyzed by the enzyme phytoene synthase. Bacteria and plants differ in their conversion of 15-cis-phytoene to all-trans-lycopene. This pathway describes the pathway found in plant and cyanobacteria, while the bacterial pathway is described in trans-lycopene biosynthesis I (bacteria). The first committed step of carotenoid biosynthesis is that of the formation of 15-cis-phytoene from all-trans-geranyl-geranyl diphosphate. This conversion is in fact a two-step reaction catalyzed by the enzyme phytoene synthase. In plants 15-cis-phytoene then undergoes a series of four desaturation reactions leading to the formation of all-trans-lycopene via 9,15,9'-tri-cis-ζ-carotene, 9,9'-di-cis-ζ-carotene and prolycopene. To catalyze this transofrmation, plants and cyanobacteria require two phylogenetically related desaturases and two isomerases, encoded by PDS, Z-ISO, ZDS and CRTISO. The first desaturase, phytoene desaturase (PDS), removes two hydrogens and introduces trans double bonds at 11 and 11', along with a cis bond at the 9 and 9' double bond positions, producing 9,15,9'-tri-cis-ζ-carotene which is isomerized at the 15-cis double bond to 9,9'-di-cis-ζ-carotene by ζ-carotene isomerase (Z-ISO). The downstream steps in the pathway are still under investigation. In one proposed route for all-trans-lycopene formation, the second desaturase, ζ-carotene desaturase (ZDS), removes two hydrogens and introduces cis double bonds at the 7 and 7' positions, leading to formation of conjugated cis double bonds at 7,9 and 7', 9'. Finally, the second isomerase, carotene isomerase (CRTISO), isomerizes the cis double bonds at 7,9 and 7', 9', producing all-trans-lycopene [PMID 18948076, 20335404]. The accumulation of prolycopene in tangerine tomato mutants [PMID 15557094], as well as the biochemical activities tested for CRTISO and ZDS support the existence of this branch of the pathway [PMID 18948076, 15557094]. However, in vitro enzymatic assays reveal that carotene isomerase (CRTISO) can also act directly on 7,9,9'-cis-neurosporene indicating that an isomerization of this intermediate might precede the second desaturation. If this is the case, then the following reaction from 9'-cis-neurosporene to 7',9'-cis-lycopene would be expected to be catalyzed by a ZDS enzyme. The final proposed step in this pathway has not been experimentally verified but researchers hypothesize that CRTISO would catalyze this alternate reaction that leads to the production of all-trans-lycopene [PMID 15557094]. Additional assays revealed that plants use oxidized plastoquinones as electron acceptors in the desaturation sequence. Further research will be required to determine whether different plant species use one or more of these alternative routes for producing all-trans-lycopene in vivo.
